Biosynthesis of various alkaloids - Vreelandella titanicae
KEGG pathway htt00996
Organism: Vreelandella titanicae (Prokaryotes > Bacteria > other Gammaproteobacteria > Vreelandella)
Projected from a reference pathway through KEGG orthologs, so not all of it need apply to this organism.
Only part of this genome's gene assignments is listed here.
Class: Metabolism > Biosynthesis of other secondary metabolites

## Reactions
  Feruloyl-CoA => 4-Hydroxy-3-methoxyphenyl-beta-hydroxypropanoyl-CoA. Feruloyl-CoA + H2O <=> 4-Hydroxy-3-methoxyphenyl-beta-hydroxypropanoyl-CoA (R05772, EC 4.1.2.61). Catalysed by feruloyl-CoA hydratase/lyase: HZS52_05320.
  4-Hydroxy-3-methoxyphenyl-beta-hydroxypropanoyl-CoA <=> 4-Hydroxy-3-methoxy-benzaldehyde + Acetyl-CoA (R05773, EC 4.1.2.61). Catalysed by feruloyl-CoA hydratase/lyase: HZS52_05320.
